Organism: Selaginella moellendorffii
Source: MapMan bin assignment (PLAZA 5.0)

Genes assigned to this bin (1):
- SMO358G0638

MapMan bin: Protein biosynthesis > organelle machinery > mitochondrial ribosome > small ribosomal subunit proteome > component mtRPS9
Identifier: 17.7.1.2.7
Parent bin: Protein biosynthesis > organelle machinery > mitochondrial ribosome > small ribosomal subunit proteome
